Fatty acid metabolism in Mytilus galloprovincialis

Class: Lipid metabolism. Proteins placed by automatic annotation (unreviewed entries).

Other members. Genes: MGAL_10B028213 (A0A8B6D0V0), MGAL_10B072807 (A0A8B6FHD4)
